# Glycine, serine and threonine metabolism - Stenomitos frigidus
KEGG pathway sfri00260
Organism: Stenomitos frigidus (Prokaryotes > Bacteria > Cyanobacteriota > Stenomitos)
Derived from the reference map by orthology, which does not show that the pathway is active here.
Only part of this genome's gene assignments is listed here.
Class: Metabolism > Amino acid metabolism

Glycine cleavage system (module M00621, complete in this genome)
1) Glycine + Lipoylprotein <=> [Protein]-S8-aminomethyldihydrolipoyllysine + CO2 (R03425, EC 1.4.4.2). Catalysed by glycine cleavage system P protein (glycine dehydrogenase): gcvP (RBJ76_23430).
2) [Protein]-S8-aminomethyldihydrolipoyllysine + Tetrahydrofolate <=> Dihydrolipoylprotein + 5,10-Methylenetetrahydrofolate + Ammonia (R04125, EC 2.1.2.10). Catalysed by glycine cleavage system T protein (aminomethyltransferase): gcvT (RBJ76_23440).
3) Dihydrolipoylprotein => Lipoylprotein. Dihydrolipoylprotein + NAD+ <=> Lipoylprotein + NADH + H+ (R03815, EC 1.8.1.4). Catalysed by dihydrolipoyl dehydrogenase: lpdA (RBJ76_18720).
4) From the substrate of step 2: Glycine + Tetrahydrofolate => Ammonia + 5,10-Methylenetetrahydrofolate. Glycine + Tetrahydrofolate + NAD+ <=> 5,10-Methylenetetrahydrofolate + Ammonia + CO2 + NADH + H+ (R01221, EC 1.4.1.27). Catalysed by glycine cleavage system P protein (glycine dehydrogenase): gcvP; dihydrolipoyl dehydrogenase: lpdA; glycine cleavage system T protein (aminomethyltransferase): gcvT; glycine cleavage system H protein: gcvH (RBJ76_23435).

Threonine biosynthesis, aspartate => homoserine => threonine (module M00018, partly present)
1) L-Aspartate => 4-Phospho-L-aspartate. Reaction R00480.
2) 4-Phospho-L-aspartate => L-Aspartate 4-semialdehyde. L-Aspartate 4-semialdehyde + Orthophosphate + NADP+ <=> 4-Phospho-L-aspartate + NADPH + H+ (R02291, EC 1.2.1.11). Catalysed by aspartate-semialdehyde dehydrogenase: RBJ76_24790.
3) L-Aspartate 4-semialdehyde <=> L-Homoserine. Reaction R01773 or R01775.
4) L-Homoserine => O-Phospho-L-homoserine. ATP + L-Homoserine <=> ADP + O-Phospho-L-homoserine (R01771, EC 2.7.1.39). Catalysed by homoserine kinase: thrB (RBJ76_10385).
5) O-Phospho-L-homoserine => L-Threonine. O-Phospho-L-homoserine + H2O <=> L-Threonine + Orthophosphate (R01466, EC 4.2.3.1). Catalysed by threonine synthase: thrC (RBJ76_05590), thrC (RBJ76_21855).

Further reactions
Glycine <=> L-Serine. 5,10-Methylenetetrahydrofolate + Glycine + H2O <=> Tetrahydrofolate + L-Serine (R00945, EC 2.1.2.1). Catalysed by glycine hydroxymethyltransferase: glyA (RBJ76_14845).
3-Phospho-D-glycerate <=> 3-Phosphonooxypyruvate. 3-Phospho-D-glycerate + NAD+ <=> 3-Phosphonooxypyruvate + NADH + H+ (R01513, EC 1.1.1.95). Catalysed by D-3-phosphoglycerate dehydrogenase / 2-oxoglutarate reductase: serA (RBJ76_27680).
L-Serine => L-Tryptophan. L-Serine + Indoleglycerol phosphate <=> L-Tryptophan + D-Glyceraldehyde 3-phosphate + H2O (R02722, EC 4.2.1.20). Catalysed by tryptophan synthase alpha chain: trpA (RBJ76_21630).
2-Phospho-D-glycerate <=> 3-Phospho-D-glycerate (R01518, EC 5.4.2.12). Catalysed by 2,3-bisphosphoglycerate-independent phosphoglycerate mutase: gpmI (RBJ76_23050).

Modules complete in this genome
Glycine cleavage system (M00621)
